Organism: Trifolium pratense
Source: MapMan bin assignment (PLAZA 5.0)

Genes assigned to this bin (1):
- TPR.G6034

MapMan bin: DNA damage response > DNA damage sensing and signalling > DNA double-strand break response kinase (ATM)
Identifier: 14.1.1
Parent bin: DNA damage response > DNA damage sensing and signalling
